Gut microbiome atlas model msp_0249: Riboflavin metabolism
Organism: unclassified Ruminococcaceae (metagenomic species pangenome msp_0249)
7 reactions.
The model file names no subsystems; reactions are grouped by the subsystem or pathway that their identifiers have in BiGG, VMH, KEGG or MetaCyc, so a group may be only a fragment of its pathway.

1. 5-amino-6-(5-phosphoribitylamino)uracil:NADP+ 1'-oxidoreductase, EC 1.1.1.193
   NADPH + H+ + 5-Amino-6--5-phosphoribosylaminouracil → NADP + 5-Amino-6--5-phosphoribitylaminouracil  (cytosol)

2. pyrimidine phosphatase, EC 3.1.3.-
   H2O + 5-Amino-6--5-phosphoribitylaminouracil → Phosphate + H+ + 4--1-D-Ribitylamino-5-aminouracil  (cytosol)

3. 6,7-Dimethyl-8-(1-D-ribityl)lumazine:6,7-dimethyl-8-(1-D-ribityl), EC 2.5.1.9
   4--1-D-Ribitylamino-5-aminouracil + 3-4-dihydroxy-2-butanone4-phosphate ⇌ 2 H2O + Phosphate + H+ + 6-7-Dimethyl-8--1-D-ribityllumazine  (cytosol)

4. 6,7-Dimethyl-8-(1-D-ribityl)lumazine:6,7-dimethyl-8-(1-D-ribityl), EC 2.5.1.9
   2 6-7-Dimethyl-8--1-D-ribityllumazine → Riboflavin + 4--1-D-Ribitylamino-5-aminouracil  (cytosol)

5. ATP:riboflavin 5'-phosphotransferase, EC 2.7.1.26
   ATP + Riboflavin → ADP + FMN  (cytosol)

6. ATP:FMN adenylyltransferase, EC 2.7.7.2
   ATP + FMN → PPi + FAD  (cytosol)

7. Riboflavin-5-phosphate phosphohydrolase (acid optimum), EC 3.1.3.2
   H2O + FMN → Phosphate + H+ + Riboflavin  (cytosol)